sucrose biosynthesis II

Organism: Camptotheca acuminata
Source: CacuminataCyc enzyme list, placed on PMN pathways by enzyme name (computationally predicted pathway/genome database)

Steps:
1. a plant soluble heteroglycan + maltose <=> a plant soluble heteroglycan + D-glucopyranose (EC 2.4.1.25; RXN-14354)
   no enzyme is linked to this step in the database
2. D-glucopyranose + ATP => D-glucopyranose 6-phosphate + ADP + H+ (EC 2.7.1.1, 2.7.1.2; GLUCOKIN-RXN)
   enzyme: hexokinase, encoded by CACGENE07990, CACGENE08356, CACGENE09677, CACGENE20293, CACGENE23359, CACGENE25428
3. D-glucopyranose 6-phosphate <=> α-D-glucopyranose 1-phosphate (EC 5.4.2.2; PHOSPHOGLUCMUT-RXN)
   enzyme: phosphoglucomutase, encoded by CACGENE12892, CACGENE12903, CACGENE14755, CACGENE16053, CACGENE16054, CACGENE00172, CACGENE06315
4. a plant soluble heteroglycan + phosphate => a plant soluble heteroglycan + α-D-glucopyranose 1-phosphate (EC 2.4.1.1; RXN-14353)
   no enzyme is linked to this step in the database
   follows step 1
5. α-D-glucopyranose 1-phosphate + UTP + H+ <=> UDP-α-D-glucose + diphosphate (EC 2.7.7.64, 2.7.7.9; GLUC1PURIDYLTRANS-RXN)
   no enzyme is linked to this step in the database
   follows step 3
6. α-D-glucose 6-phosphate <=> β-D-fructofuranose 6-phosphate (EC 5.3.1.9; PGLUCISOM-RXN)
   enzyme: glucose-6-phosphate isomerase, encoded by CACGENE07766, CACGENE08275, CACGENE01158
   follows step 2
7. UDP-α-D-glucose + β-D-fructofuranose 6-phosphate => sucrose 6F-phosphate + UDP + H+ (EC 2.4.1.14; SUCROSE-PHOSPHATE-SYNTHASE-RXN)
   enzyme: sucrose phosphate synthase, encoded by CACGENE09091, CACGENE10480, CACGENE12112, CACGENE18188, CACGENE18543, CACGENE02691
   follows step 5
8. sucrose 6F-phosphate + H2O => sucrose + phosphate (EC 3.1.3.24; SUCROSE-PHOSPHATASE-RXN)
   enzyme: sucrose phosphate phosphatase, encoded by CACGENE07773, CACGENE11273, CACGENE13258

Genes (25): CACGENE07990, CACGENE08356, CACGENE09677, CACGENE20293, CACGENE23359, CACGENE25428, CACGENE12892, CACGENE12903, CACGENE14755, CACGENE16053, CACGENE16054, CACGENE00172, CACGENE06315, CACGENE07766, CACGENE08275, CACGENE01158, CACGENE09091, CACGENE10480, CACGENE12112, CACGENE18188, CACGENE18543, CACGENE02691, CACGENE07773, CACGENE11273, CACGENE13258

Identifier: PWY-7238
Synonyms: sucrose biosynthesis II (from starch degradation intermediates); sucrose biosynthesis II (plant cytosol)
Pathway class: Sucrose Biosynthesis
Linked pathways: maltose -> TRANS-RXN-239 -> starch degradation II; D-glucopyranose -> starch degradation II -> glucose [in] => glucose [out]
Expected taxonomic range: Viridiplantae
Evidence in the reference record: experimental
References: PMID 16661543, 17080591, 20696445, 14996213, 23393426, 16640603, 16980562

Summary (from the reference record of this pathway):
General Background Sucrose is an important disaccharide in plants and plays a major role in moving carbon through the plant via the phloem from "source" tissues such as photosynthesizing leaves to "sink" tissues such as roots [PMID 23393426]. In the light, triose phosphate, the product of photosynthetic carbon fixation, is transported from the chloroplast into the cytoplasm where it is transformed to hexose phosphate by enzymes of the gluconeogenesis pathway. These hexoses are then used in sucrose biosynthesis. However, as shown in this pathway, sucrose is also produced from the degradation of starch reserves using maltose and β-D-glucopyranose exported from the chloroplast [PMID 23393426]. About This Pathway During starch breakdown in the chloroplast, maltose and β-D-glucopyranose are liberated through a cascade of different enzymatic reactions. maltose can then be transported to the cytosol via MEX1 while β-D-glucopyranose can be transported by pGlcT. In the cytosol, the maltose is used by DPE2 to attach glucosyl units to the poorly defined class of compounds referred to as Soluble HeteroGlycans (SHG). This liberates one glucose directly, but PHS2 can also liberate the deposited glucose from SHG in the form of α-D-glucopyranose 1-phosphate [PMID 16980562, 23393426, 16640603]. This can then be used in a series of reactions shared with the other sucrose biosynthesis pathway. Namely, α-D-glucopyranose 1-phosphate can be converted to UDP-α-D-glucose and then sucrose via a sucrose 6F-phosphate intermediate. Meanwhile, the β-D-glucopyranose derived from starch degradation can be converted to β-D-glucose 6-phosphate vias the activity of cytosolic hexokinase. This product can also then be funneled toward the production of α-D-glucopyranose 1-phosphate via the activity of a phosphoglucomutase. There is another enzyme that can form sucrose - EC 2.4.1.13, sucrose synthase. However, the name of this latter enzyme is misleading, since it has been shown that under most physiological conditions it catalyzes a sucrose cleavage reaction, and is thus involved in sucrose degradation (see sucrose degradation II (sucrose synthase)).
